UDP-alpha-D-xylose biosynthesis in Leptospira fletcheri

Class: Nucleotide-sugar biosynthesis. Proteins placed by automatic annotation (unreviewed entries).

Other members. Genes: EHO60_05270 (A0A4R9GHU7)
